S-adenosylmethioninamine biosynthesis in Fonsecaea pedrosoi CBS 271.37

Class: Amine and polyamine biosynthesis. Proteins placed by automatic annotation (unreviewed entries).

Other members. Genes: Z517_06523 (A0A0D2GGJ4)
